Organism: Utricularia gibba
Source: MapMan bin assignment (PLAZA 5.0)

Genes assigned to this bin (1):
- unitig_748.g8245

MapMan bin: RNA processing > RNA modification > tRNA methylation > tRNA cytidine-methyltransferase (TRM140)
Identifier: 16.5.7.13
Parent bin: RNA processing > RNA modification > tRNA methylation
